Carbohydrate-active enzymes of one genome, by CAZy family (locus or protein name [GenBank protein]).
Glycoside Hydrolases (GH) in 106 proteins; GlycosylTransferases (GT) in 54 proteins; Polysaccharide Lyases (PL) in 4 proteins; Carbohydrate Esterases (CE) in 11 proteins; Carbohydrate-Binding Modules (CBM) in 23 proteins

GH2
  RJT04_03565 [WOG33670.1]
  RJT04_04365 [WOG32865.1]
  RJT04_01505 [WOG32327.1]
  RJT04_15885 [WOG31832.1]
  RJT04_00535 [WOG32150.1]
  RJT04_13910 [WOG31456.1]
GH3
  RJT04_02795 (Xyl3A) [WOG32570.1]
  RJT04_01185 [WOG33762.1]
  RJT04_01785 [WOG32379.1]
  RJT04_15205 [WOG31704.1]
  RJT04_16700 [WOG31986.1]
  RJT04_13390 (Xyl3A) [WOG31362.1]
  RJT04_16055 [WOG31863.1]
  RJT04_15220 (BglX) [WOG31707.1]
GH5
  RJT04_02760 [WOG32563.1]
  RJT04_05380 [WOG33053.1]
  RJT04_05385 [WOG33054.1]
  RJT04_15190 [WOG31701.1]
GH8
  RJT04_07440 [WOG33439.1]
GH10
  RJT04_01155 [WOG32265.1]
GH13
  RJT04_06580 [WOG33285.1]
  RJT04_06590 [WOG33287.1]
  RJT04_11295 [WOG30974.1]
  RJT04_15380 [WOG31735.1]
  RJT04_08955 [WOG30557.1]
  RJT04_15385 (PulA) [WOG31736.1]
  RJT04_14995 [WOG31665.1]
  RJT04_15615 [WOG31779.1]
GH13+CBM26
  RJT04_06595 [WOG33288.1]
  RJT04_06585 [WOG33286.1]
  RJT04_01415 [WOG32312.1]
GH20
  RJT04_13915 [WOG31457.1]
GH23
  RJT04_08120 [WOG33568.1]
GH23+CBM50
  RJT04_12655 [WOG31227.1]
GH24
  RJT04_07735 [WOG33492.1]
  RJT04_14140 [WOG31498.1]
GH25
  RJT04_08170 [WOG33696.1]
  RJT04_07215 [WOG33400.1]
  RJT04_08300 [WOG33603.1]
  RJT04_13525 [WOG31389.1]
  RJT04_14900 [WOG31646.1]
GH26
  RJT04_05395 (fragment) [WOG33055.1]
GH28
  RJT04_04705 [WOG32927.1]
  RJT04_11090 [WOG30941.1]
  RJT04_13600 [WOG31403.1]
  RJT04_00950 [WOG32227.1]
GH28+CBM111
  RJT04_04830 [WOG32949.1]
GH28+GH105
  RJT04_04905 [WOG32963.1]
GH30
  RJT04_04010 [WOG32800.1]
GH31
  RJT04_04360 [WOG32864.1]
  RJT04_02745 [WOG32560.1]
  RJT04_02895 [WOG32590.1]
GH32
  RJT04_03080 [WOG33667.1]
  RJT04_03145 [WOG32635.1]
  RJT04_03130 [WOG32632.1]
GH35
  RJT04_05190 [WOG33016.1]
  RJT04_01130 [WOG32260.1]
GH36
  RJT04_01975 [WOG32412.1]
  RJT04_16760 [WOG31993.1]
GH43
  RJT04_02810 [WOG32573.1]
  RJT04_02905 [WOG33664.1]
  RJT04_15345 [WOG33750.1]
  RJT04_15350 [WOG31729.1]
  RJT04_01160 [WOG32266.1]
GH43+CBM32
  RJT04_12455 [WOG31193.1]
GH43+CBM6
  RJT04_02835 (fragment) [WOG32578.1]
GH43+CBM6+GH43+CBM91
  RJT04_02925 [WOG32595.1]
GH43+CBM6+GH8
  RJT04_02800 [WOG32571.1]
GH43+CBM91
  RJT04_02750 [WOG32561.1]
  RJT04_04825 [WOG32948.1]
  RJT04_02615 [WOG32534.1]
GH51
  RJT04_06840 [WOG33333.1]
  RJT04_15330 [WOG31726.1]
  RJT04_15880 [WOG31831.1]
  RJT04_11420 [WOG30998.1]
GH53
  RJT04_01765 [WOG32376.1]
  RJT04_01500 [WOG32326.1]
GH57
  RJT04_04820 [WOG32947.1]
GH63
  RJT04_03570 [WOG32715.1]
GH67
  RJT04_01135 [WOG32261.1]
GH73+CBM50
  RJT04_10860 [WOG30899.1]
GH94
  RJT04_04060 [WOG32810.1]
GH95
  RJT04_02930 [WOG33665.1]
  RJT04_01235 [WOG32279.1]
GH97
  RJT04_02890 [WOG32589.1]
  RJT04_03340 [WOG32671.1]
  RJT04_15000 [WOG31666.1]
  RJT04_15390 [WOG31737.1]
  RJT04_12450 [WOG31192.1]
  RJT04_16045 [WOG31861.1]
GH98+CBM35
  RJT04_02870 [WOG32585.1]
GH105
  RJT04_13595 [WOG31402.1]
GH106
  RJT04_15635 [WOG31783.1]
GH115
  RJT04_02910 [WOG32592.1]
  RJT04_13175 [WOG31323.1]
GH127
  RJT04_12460 [WOG31194.1]
  RJT04_16035 [WOG31859.1]
GH130
  RJT04_05400 [WOG33056.1]
GH133
  RJT04_04810 [WOG32945.1]
GH146
  RJT04_12445 [WOG33727.1]
  RJT04_02900 [WOG32591.1]
GHnc
  RJT04_03175 (fragment) [WOG32641.1]
GT1
  RJT04_13445 [WOG31373.1]
GT2
  RJT04_06760 [WOG33319.1]
  RJT04_06770 [WOG33321.1]
  RJT04_06970 [WOG33355.1]
  RJT04_04650 [WOG32918.1]
  RJT04_05765 [WOG33126.1]
  RJT04_05040 [WOG32987.1]
  RJT04_00670 [WOG32177.1]
  RJT04_14370 [WOG31543.1]
  RJT04_09555 [WOG30668.1]
  RJT04_16645 [WOG31975.1]
  RJT04_16585 [WOG31963.1]
  RJT04_15825 [WOG31820.1]
  RJT04_09635 [WOG30682.1]
  RJT04_16910 [WOG32022.1]
  RJT04_11010 [WOG30925.1]
  RJT04_09910 [WOG30733.1]
  RJT04_11955 [WOG31102.1]
  RJT04_16885 [WOG32017.1]
  RJT04_16590 [WOG31964.1]
  RJT04_09575 [WOG30672.1]
  RJT04_16915 [WOG32023.1]
  RJT04_14350 [WOG31539.1]
  RJT04_15780 [WOG31811.1]
  RJT04_14315 [WOG31532.1]
  RJT04_16595 [WOG31965.1]
  RJT04_01845 [WOG32391.1]
  RJT04_09915 [WOG30734.1]
GT3
  RJT04_10680 [WOG30867.1]
GT4
  RJT04_04815 [WOG32946.1]
  RJT04_00715 (fragment) [WOG32186.1]
  RJT04_00700 [WOG32183.1]
  RJT04_15830 [WOG31821.1]
  RJT04_09565 [WOG30670.1]
  RJT04_09905 [WOG30732.1]
  RJT04_00710 (fragment) [WOG32185.1]
GT5
  RJT04_06125 (fragment) [WOG33196.1]
GT8
  RJT04_09875 [WOG30726.1]
GT11
  RJT04_00690 [WOG32181.1]
GT14
  RJT04_15770 [WOG31809.1]
GT26
  RJT04_14290 [WOG31527.1]
GT28
  RJT04_01275 (MurG) [WOG32287.1]
GT30
  RJT04_02320 [WOG32480.1]
GT32
  RJT04_14355 [WOG31540.1]
GT35
  RJT04_10675 (GlgP) [WOG30866.1]
GT51
  RJT04_06100 (MtgA) [WOG33191.1]
  RJT04_05835 [WOG33140.1]
  RJT04_11850 [WOG31081.1]
GT113
  RJT04_16575 [WOG31961.1]
GT119
  RJT04_03375 (RodA) [WOG32678.1]
  RJT04_01280 [WOG32288.1]
GT131
  RJT04_09920 [WOG30735.1]
GTnc
  RJT04_16930 [WOG32026.1]
  RJT04_08710 [WOG30508.1]
PL1
  RJT04_04900 [WOG32962.1]
  RJT04_01480 [WOG32323.1]
PL9
  RJT04_04675 [WOG32922.1]
CE1
  RJT04_02880 [WOG32587.1]
CE2
  RJT04_15260 [WOG31715.1]
CE4
  RJT04_04255 [WOG32844.1]
CE6+CBM48+CEnc
  RJT04_02790 [WOG32569.1]
CE8
  RJT04_12665 [WOG31229.1]
CE11
  RJT04_12065 [WOG33721.1]
CE12
  RJT04_09235 [WOG30607.1]
CE20
  RJT04_00860 [WOG32213.1]
CEnc
  RJT04_05060 [WOG32991.1]
  RJT04_04880 [WOG32958.1]
CBM20+GH77
  RJT04_15395 [WOG31738.1]
CBM50
  RJT04_05555 [WOG33085.1]
  RJT04_15650 [WOG31786.1]
CBM61+GH53
  RJT04_05170 [WOG33012.1]
CBM105+PL1+CBM77
  RJT04_01475 [WOG32322.1]
CBMnc
  RJT04_12505 [WOG31203.1]

This is Segatella copri H-2477.